Photosystem II in Prosthecochloris aestuarii DSM 271

Genome GCF_000020625.1 (Chlorobiota); 1 of 26 orthologous groups present.

- PsbV, Photosystem II cytochrome c550, PsbV (COG5738): PAES_RS01330 (WP_012504862.1, 162 aa)
Not found in this genome: PsbA (COG5716), PsbB (COG5717), PsbC (COG5718), PsbD (COG5719), PsbE (COG5720), PsbF (COG5721), PsbH (COG5722), PsbI (COG5723), PsbJ (COG5724), PsbK (COG5725), PsbL (COG5726), PsbM (COG5727), PsbN (COG5728), PsbO (COG5729), PsbP (COG5730), PsbT (COG5731), PsbW (COG5732), PsbX (COG5733), PsbY (COG5734), PsbZ (COG5735), Psb27 (COG5736), PsbU (COG5737), PsbQ (COG5739), THF1 (COG5740), Ycf12 (COG5741)
